Organism: Dermabacter vaginalis AD1-86, genome GCF_001678905.1 (Actinomycetota); 5 of 5 orthologous groups of one pathway present.

- GcvP1, Glycine cleavage system protein P (pyridoxal-binding), N-terminal domain (COG0403; EC 1.4.4.2): DAD186_RS03995 (WP_208854277.1, 997 aa)
  N(6)-[(R)-lipoyl]-L-lysyl-[glycine-cleavage complex H protein] + glycine + H(+) = N(6)-[(R)-S(8)-aminomethyldihydrolipoyl]-L-lysyl-[glycine-cleavage complex H protein] + CO2
- GcvP2, Glycine cleavage system protein P (pyridoxal-binding), C-terminal domain (COG1003; EC 1.4.4.2): DAD186_RS03995 (WP_208854277.1, 997 aa)
  N(6)-[(R)-lipoyl]-L-lysyl-[glycine-cleavage complex H protein] + glycine + H(+) = N(6)-[(R)-S(8)-aminomethyldihydrolipoyl]-L-lysyl-[glycine-cleavage complex H protein] + CO2
- GcvT, Glycine cleavage system protein T (aminomethyltransferase) (COG0404; EC 2.1.2.10): DAD186_RS03985 (WP_065247595.1, 373 aa), DAD186_RS08450 (WP_065248814.1, 989 aa)
  N(6)-[(R)-S(8)-aminomethyldihydrolipoyl]-L-lysyl-[protein] + (6S)-5,6,7,8-tetrahydrofolate = N(6)-[(R)-dihydrolipoyl]-L-lysyl-[protein] + (6R)-5,10-methylene-5,6,7,8-tetrahydrofolate + NH4(+)
- GcvH, Glycine cleavage system protein H (lipoate-binding) (COG0509): DAD186_RS03990 (WP_065247596.1, 122 aa)
- Lpd, Dihydrolipoyl dehydrogenase (COG1249; EC 1.8.1.4): DAD186_RS01400 (WP_065247195.1, 654 aa), DAD186_RS05155 (WP_065247779.1, 469 aa), DAD186_RS08615 (WP_065248820.1, 487 aa), DAD186_RS08915 (WP_065248366.1, 183 aa)
  N(6)-[(R)-dihydrolipoyl]-L-lysyl-[protein] + NAD(+) = N(6)-[(R)-lipoyl]-L-lysyl-[protein] + NADH + H(+)

Pathway or system: Glycine cleavage.
